Organism: Nitrobacter vulgaris. Proteins placed by automatic annotation (unreviewed entries).

Sub-pathway: glycine from L-serine
Step 1 of 1: glycine hydroxymethyltransferase (EC 2.1.2.1). Genes: glyA (B2M20_09830, A0A1V4HXY2)
  (6R)-5,10-methylene-5,6,7,8-tetrahydrofolate + glycine + H2O = (6S)-5,6,7,8-tetrahydrofolate + L-serine [RHEA:15481]

Pathway: glycine biosynthesis (amino-acid biosynthesis) in Nitrobacter vulgaris.
